Streptomycin biosynthesis - Thauera sp. GDN1
KEGG pathway thag00521
Organism: Thauera sp. GDN1 (Prokaryotes > Bacteria > Betaproteobacteria > Thauera)
Genes are placed on KEGG's reference pathway by orthology. The organism may not use every step.
Only part of this genome's gene assignments is listed here.
Class: Metabolism > Biosynthesis of other secondary metabolites

Streptomycin is an aminocyclitol-aminoglycoside antibiotic produced by Streptomyces griseus. Streptomycin consists of aminocyclitol (streptidine), 6-deoxyhexose (streptose), and N-methyl-L-glucosamine moieties, which are formed by independent biosynthetic pathways. All of the moieties are derived from D-glucose. The streptidine moiety is synthesized via myo-inositol, which is then oxidized at C-1 and transaminated to give scyllo-inosamine. After phosphorylation, the compound is transamidinated by arginine. The same procedure is repeated at the C-3 position. The streptose moiety is made from D-glucose via a dTDP-glucose pathway. The exact biosynthetic route for the N-methyl-L-glucosamine moiety is unknown, though the biosynthetic gene cluster have been proposed.

dTDP-L-Rha biosynthesis, Glc-1P => dTDP-L-Rha (module M00793, complete in this genome):
(1) D-Glucose 1-phosphate => dTDP-glucose. dTTP + D-Glucose 1-phosphate <=> Diphosphate + dTDP-glucose (R02328, EC 2.7.7.24). Catalysed by glucose-1-phosphate thymidylyltransferase: rfbA_1 (CKCBHOJB_02932), rfbA_2 (CKCBHOJB_03405).
(2) dTDP-glucose => dTDP-4-oxo-6-deoxy-D-glucose. dTDP-glucose <=> dTDP-4-oxo-6-deoxy-D-glucose + H2O (R06513, EC 4.2.1.46). Catalysed by dTDP-glucose 4,6-dehydratase: rfbB (CKCBHOJB_02056), rffG (CKCBHOJB_03404).
(3) dTDP-4-oxo-6-deoxy-D-glucose <=> dTDP-4-dehydro-beta-L-rhamnose (R06514, EC 5.1.3.13). Catalysed by dTDP-4-dehydrorhamnose 3,5-epimerase: rmlC (CKCBHOJB_02931).
(4) dTDP-4-dehydro-beta-L-rhamnose => dTDP-L-rhamnose. dTDP-L-rhamnose + NADP+ <=> dTDP-4-dehydro-beta-L-rhamnose + NADPH + H+ (R02777, EC 1.1.1.133). Catalysed by dTDP-4-dehydrorhamnose reductase: rfbD (CKCBHOJB_02057).

Further reactions:
D-Glucose 1-phosphate <=> D-Glucose 6-phosphate (R08639, EC 5.4.2.2). Catalysed by phosphoglucomutase: pgm (CKCBHOJB_01977); phosphomannomutase / phosphoglucomutase: algC (CKCBHOJB_02933).
1D-myo-Inositol 3-phosphate => myo-Inositol. 1D-myo-Inositol 3-phosphate + H2O <=> myo-Inositol + Orthophosphate (R01187, EC 3.1.3.25). Catalysed by myo-inositol-1(or 4)-monophosphatase: suhB_1 (CKCBHOJB_01101), suhB_2 (CKCBHOJB_02000).
D-Glucose => D-Glucose 6-phosphate. ATP + D-Glucose <=> ADP + D-Glucose 6-phosphate (R00299, EC 2.7.1.2). Catalysed by glucokinase: glk (CKCBHOJB_01978).

Modules complete in this genome:
dTDP-L-Rha biosynthesis, Glc-1P => dTDP-L-Rha (M00793)
